Organism: Homo sapiens
Evidence: text mining, prediction, high-throughput screens or automatic expansion of pathway diagrams; not curated as such by hand

Text-mined or predicted regulation:
- NR1I2 (Nuclear receptor subfamily 1 group I member 2) induces transcription of [this gene product] [ExTRI, GEREDB; PMID 16141365, 18052847, 18989830, 24460184]
- ARNT (Aryl hydrocarbon receptor nuclear translocator) induces transcription of [this gene product] [ExTRI, GEREDB; PMID 15144902, 15664428]
- AR (Androgen receptor) induces transcription of [this gene product] [ExTRI; PMID 19270430]
- NR1I3 (Nuclear receptor subfamily 1 group I member 3) induces transcription of [this gene product] [ExTRI; PMID 19682433]
- RELA (Transcription factor p65) represses transcription of [this gene product] [GEREDB; PMID 19002106]
- Transcription factors without a cited paper, each regulates transcription of [this gene product]: CTCF, EGR1, FOXA1, STAT1, TFAP2C [PAZAR, DoRothEA confidence D]; NFIC [RegNetwork, TRED, DoRothEA confidence D]

Target: CYP1A2
Identifier: P05177
Protein name: Cytochrome P450 1A2